Inorganic Ion Transport and Metabolism in Thermogladius calderae 1633
Subsystem of KBase model GCF_000264495.1, a genome-scale metabolic model of Thermogladius calderae 1633. It holds 6 reactions and 6 genes.
The model file names no subsystems; reactions are grouped by the subsystem or pathway that their identifiers have in BiGG, VMH, KEGG or MetaCyc, so a group may be only a fragment of its pathway.

reaction | equation | compartment | EC | gene rule | PMID
iron (II) transport via ABC system | H2O [cytosol] + ATP [cytosol] + Fe2+ [extracellular space] => ADP [cytosol] + Phosphate [cytosol] + H+ [cytosol] + Fe2+ [cytosol] | several | - | feoB | -
phosphate-transporting ATPase | H2O [cytosol] + ATP [cytosol] + Phosphate [extracellular space] <=> ADP [cytosol] + 2 Phosphate [cytosol] + H+ [cytosol] | several | 3.6.3.27, 3.A.1.7.-, 7.3.2.1 | pstS and TCELL_RS04545 and TCELL_RS04550 | -
K(+)-importing ATPase | H2O [cytosol] + ATP [cytosol] + K+ [extracellular space] => ADP [cytosol] + Phosphate [cytosol] + H+ [cytosol] + K+ [cytosol] | several | 3.6.3.10, 3.6.3.12, 7.2.2.d | TCELL_RS01835 or TCELL_RS01830 | -
ATP phosphohydrolase (ferric-ion-transporting) | H2O [cytosol] + ATP [cytosol] + fe3 [extracellular space] => ADP [cytosol] + Phosphate [cytosol] + H+ [cytosol] + fe3 [cytosol] | several | 3.6.3.30, 7.2.2.e | - | -
copper uptake | Cu2+ [extracellular space] => Cu2+ [cytosol] | several | - | - | -
Zn2+-exporting ATPase | ADP [cytosol] + Phosphate [cytosol] + Zn2+ [extracellular space] + H+ [cytosol] => H2O [cytosol] + ATP [cytosol] + Zn2+ [cytosol] | several | 3.6.3.5, 7.2.2.j | - | -